# Bacterial secretion system - Nocardia arthritidis
KEGG pathway nah03070
Organism: Nocardia arthritidis (Prokaryotes > Bacteria > Actinomycetota > Nocardia)
Projected from a reference pathway through KEGG orthologs, so not all of it need apply to this organism.
Only part of this genome's gene assignments is listed here.
Class: Environmental Information Processing > Membrane transport

Genes
* F5544_23915: accessory Sec system translocase SecA2 [K03070; EC 7.4.2.8]
* secA (F5544_36980): preprotein translocase subunit SecA [K03070; EC 7.4.2.8]
* secD (F5544_28350): preprotein translocase subunit SecD [K03072]
* secE (F5544_40990): preprotein translocase subunit SecE [K03073]
* secF (F5544_28345): preprotein translocase subunit SecF [K03074]
* secG (F5544_27635): preprotein translocase subunit SecG [K03075]
* secY (F5544_05180): preprotein translocase subunit SecY [K03076]
* secY (F5544_25140): preprotein translocase subunit SecY [K03076]
* F5544_33875: signal recognition particle protein [K03106; EC 3.6.5.4]
* ftsY (F5544_33900): signal recognition particle-docking protein FtsY [K03110]
* tatA (F5544_26375): sec-independent protein translocase protein TatA [K03116]
* tatB (F5544_37740): sec-independent protein translocase protein TatB [K03117]
* tatC (F5544_26370): sec-independent protein translocase protein TatC [K03118]
* yajC (F5544_28355): preprotein translocase subunit YajC [K03210]
* yidC (F5544_26565): membrane protein insertase YidC [K03217]
* yidC (F5544_45400): membrane protein insertase YidC [K03217]
